Organism: Haloarcula rubripromontorii. Proteins placed by automatic annotation (unreviewed entries).

Other members. Genes: AMS69_16520 (A0A0M9AI11)

Pathway: fatty acid beta-oxidation (lipid metabolism) in Haloarcula rubripromontorii.
